D-ribose degradation in Sinorhizobium alkalisoli

Class: Carbohydrate metabolism. Proteins placed by automatic annotation (unreviewed entries).

Sub-pathway: D-ribose 5-phosphate from beta-D-ribopyranose
Step 2 of 2: ribokinase (EC 2.7.1.15). Genes: rbsK (A8M32_22170, A0A1E3V6C7), rbsK (A8M32_17410, A0A1E3V8U7)
  D-ribose + ATP = D-ribose 5-phosphate + ADP + H(+) [RHEA:13697]
